# Sulfur relay system - Escherichia coli BL21(DE3)
KEGG pathway ebl04122
Organism: Escherichia coli BL21(DE3) (Prokaryotes > Bacteria > Enterobacteria > Escherichia)
Derived from the reference map by orthology, which does not show that the pathway is active here.
Class: Genetic Information Processing > Folding, sorting and degradation

Ubiquitin and ubiquitin-like proteins (Ubls) are signalling messengers that control many cellular functions, such as cell proliferation, apoptosis, and DNA repair. It is suggested that Ub-protein modification evolved from prokaryotic sulfurtransfer systems. Molybdenum cofactor (Moco) and thiamin are sulfur-containing cofactors whose biosynthesis includes a key sulfur transfer step that uses unique sulfur carrier proteins, MoaD and ThiS. Ubiquitin, MoaD, and ThiS are all structurally related proteins whose C-termini are activated through adenylation by homologous E1-like enzymes. s2T biosynthesis may share similar chemistry with Moco and thiamin synthesis. In Saccharomyces cerevisiae, Urm1 and Uba4 function as part of a ubl protein conjugation system, though they have sequence homology to bacterial sulfur-transfer enzymes and the ability to function in sulfur transfer.

[Interactions and regulation (reference wiring, genes placed by orthology)]
- iscS activates sseA.
- iscS activates tusA.
- tusA activates tusD.
- tusD activates tusC and tusE.
- tusE activates mnmA by binding.
- moaD binds moeB.
- moaD activates moaE.
- ynjE is linked to iscS (relation type not given).
- iscS activates moeB.
- tusB activates tusC.
- iscS activates thiI.
- thiI binds thiF.
- thiS activates thiF.

[Genes]
- mnmA (ECD_01131): tRNA(Gln,Lys,Glu) U34 2-thiouridylase [K00566; EC 2.8.1.13]
- sseA (ECD_02413): 3-mercaptopyruvate sulfurtransferase [K01011; EC 2.8.1.1, 2.8.1.2]
- thiF (ECD_03869): adenylyltransferase, modifies ThiS C-terminus [K03148; EC 2.7.7.73]
- thiI (ECD_00371): tRNA s(4)U8 sulfurtransferase [K03151; EC 2.8.1.4]
- thiS (ECD_03868): sulfur carrier protein [K03154]
- moaE (ECD_00752): molybdopterin synthase, large subunit [K03635; EC 2.8.1.12]
- moaD (ECD_00751): sulfur-carrier protein [K03636]
- moaC (ECD_00750): molybdopterin biosynthesis, protein C [K03637; EC 4.6.1.17]
- moaB (ECD_00749): inactive molybdopterin adenylyltransferase [K03638; EC 2.7.7.75]
- moaA (ECD_00748): molybdopterin biosynthesis protein A [K03639; EC 4.1.99.22]
- mog (ECD_00009): molybdochelatase incorporating molybdenum into molybdopterin [K03831; EC 2.7.7.75]
- tusA (ECD_03319): tRNA 2-thiouridine synthesizing protein A [K04085; EC 2.8.1.-]
- iscS (ECD_02422): cysteine desulfurase (tRNA sulfurtransferase), PLP-dependent [K04487; EC 2.8.1.7]
- tusD (ECD_03196): tRNA 2-thiouridine synthesizing protein D [K07235; EC 2.8.1.-]
- tusC (ECD_03195): tRNA 2-thiouridine synthesizing protein C [K07236]
- tusB (ECD_03194): tRNA 2-thiouridine synthesizing protein B [K07237]
- tusE (ECD_00973): tRNA 2-thiouridine synthesizing protein E [K11179; EC 2.8.1.-]
- ynjE (ECD_01726): molybdopterin synthase sulfurtransferase [K21028; EC 2.8.1.11]
- moeB (ECD_00793): molybdopterin synthase sulfurylase [K21029; EC 2.7.7.80]
